Organism: Brenneria alni. Proteins placed by automatic annotation (unreviewed entries).

Other members. Genes: purR (BIY29_13975, A0A421DLQ7)

Pathway: purine nucleotide biosynthesis (purine metabolism) in Brenneria alni.
